Protoporphyrin-IX biosynthesis in Bradyrhizobium neotropicale

Class: Porphyrin-containing compound metabolism. Proteins placed by automatic annotation (unreviewed entries).

Sub-pathway: 5-aminolevulinate from glycine
Step 1 of 1: 5-aminolevulinate synthase (EC 2.3.1.37). Genes: AXW67_19205 (A0A176YZ67)
  succinyl-CoA + glycine + H(+) = 5-aminolevulinate + CO2 + CoA [RHEA:12921]

Sub-pathway: coproporphyrinogen-III from 5-aminolevulinate
Step 1 of 4: porphobilinogen synthase (EC 4.2.1.24). Genes: AXW67_28555 (A0A176YQQ2)
  2 5-aminolevulinate = porphobilinogen + 2 H2O + H(+) [RHEA:24064]
Step 2 of 4: hydroxymethylbilane synthase (EC 2.5.1.61). Genes: AXW67_12090 (A0A176Z8M7)
  4 porphobilinogen + H2O = hydroxymethylbilane + 4 NH4(+) [RHEA:13185]
Step 3 of 4: uroporphyrinogen-III synthase (EC 4.2.1.75). Genes: AXW67_28410 (A0A176YQE8)
  hydroxymethylbilane = uroporphyrinogen III + H2O [RHEA:18965]
Step 4 of 4: uroporphyrinogen decarboxylase (EC 4.1.1.37). Genes: hemE (AXW67_12095, A0A176Z800)
  uroporphyrinogen III + 4 H(+) = coproporphyrinogen III + 4 CO2 [RHEA:19865]

Sub-pathway: protoporphyrinogen-IX from coproporphyrinogen-III (AdoMet route)
Step 1 of 1: coproporphyrinogen dehydrogenase (EC 1.3.98.3). Genes: AXW67_38375 (A0A176ZFB8)
  coproporphyrinogen III + 2 S-adenosyl-L-methionine = protoporphyrinogen IX + 2 5'-deoxyadenosine + 2 L-methionine + 2 CO2 [RHEA:15425]

Sub-pathway: protoporphyrinogen-IX from coproporphyrinogen-III (O2 route)
Step 1 of 1: coproporphyrinogen oxidase (EC 1.3.3.3). Genes: hemF (AXW67_08785, A0A176Z9X7)
  coproporphyrinogen III + O2 + 2 H(+) = protoporphyrinogen IX + 2 CO2 + 2 H2O [RHEA:18257]

Sub-pathway: protoporphyrin-IX from protoporphyrinogen-IX
Step 1 of 1. Genes: AXW67_28060 (A0A176YRY3)
  protoporphyrinogen IX + 3 A = protoporphyrin IX + 3 AH2 [RHEA:62000]
